Pathway: Two-component system - Phnomibacter ginsenosidimutans
KEGG pathway fls02020
Organism: Phnomibacter ginsenosidimutans (Prokaryotes > Bacteria > Bacteroidota > Phnomibacter)
Genes are placed on KEGG's reference pathway by orthology. The organism may not use every step.
Only part of this genome's gene assignments is listed here.
Class: Environmental Information Processing > Signal transduction

## Interactions and regulation (reference wiring, genes placed by orthology)
Orthophosphate is linked to GLV81_02850 [phoR] group (GLV81_02850 [phoR], GLV81_04975 [phoR], GLV81_13835 [phoR], GLV81_18345 [phoR]) (relation type not given).
Bacitracin/Ramoplanin A2/Vancomycin is linked to GLV81_15720 [liaS] (relation type not given).

## Genes
GLV81_05885: NAD-dependent malic enzyme [K00027; EC 1.1.1.38]
GLV81_13315: cytochrome ubiquinol oxidase subunit I [K00425; EC 7.1.1.7]
cydB (GLV81_13320): cytochrome d ubiquinol oxidase subunit II [K00426; EC 7.1.1.7]
GLV81_13490: acetyl-CoA C-acyltransferase [K00626; EC 2.3.1.9]
GLV81_08410: pectinesterase [K01051; EC 3.1.1.11]
GLV81_14570: hypothetical protein [K01113; EC 3.1.3.1]
GLV81_17065: glycoside hydrolase [K01179; EC 3.2.1.4]
GLV81_05560: UDP-N-acetylglucosamine 2-epimerase (non-hydrolyzing) [K01791; EC 5.1.3.14]
GLV81_04370: glutamine synthetase [K01915; EC 6.3.1.2]
GLV81_10265: glutamine synthetase type III [K01915; EC 6.3.1.2]
GLV81_10270: glutamine synthetase [K01915; EC 6.3.1.2]
GLV81_18035: heme A synthase [K02259; EC 1.17.99.9]
dnaA (GLV81_15105): chromosomal replication initiator protein [K02313]
rpoN (GLV81_01455): RNA polymerase sigma-54 factor [K03092]
cybH (GLV81_14625): Ni/Fe-hydrogenase 1 B-type cytochrome subunit [K03620]
GLV81_08060: trypsin-like serine protease [K04771; EC 3.4.21.107]
GLV81_10490: PDZ domain-containing protein [K04771; EC 3.4.21.107]
GLV81_17000: PDZ domain-containing protein [K04771; EC 3.4.21.107]
GLV81_14635: hydrogenase small subunit [K06282; EC 1.12.99.6]
GLV81_02850: sensor histidine kinase [K07636; EC 2.7.13.3]
GLV81_04975: hypothetical protein [K07636; EC 2.7.13.3]
GLV81_13835: GHKL domain-containing protein [K07636; EC 2.7.13.3]
GLV81_18345: GHKL domain-containing protein [K07636; EC 2.7.13.3]
GLV81_18260: hypothetical protein [K08082; EC 2.7.13.3]
GLV81_04545: peptidase M15 [K08641; EC 3.4.13.22]
GLV81_07405: c-type cytochrome [K08738]
dctA (GLV81_05225): aerobic C4-dicarboxylate transport protein [K11103]
GLV81_15720: hypothetical protein [K11617; EC 2.7.13.3]
ccoN (GLV81_05390): cytochrome-c oxidase, cbb3-type subunit I [K15862; EC 7.1.1.9]
GLV81_01480: hypothetical protein [K16692; EC 2.7.10.3]
GLV81_12335: polysaccharide biosynthesis tyrosine autokinase [K16692; EC 2.7.10.3]
GLV81_17650: polysaccharide biosynthesis tyrosine autokinase [K16692; EC 2.7.10.3]
GLV81_00345: RNA polymerase sigma-70 factor [K23514]
GLV81_00760: RNA polymerase sigma-70 factor [K23514]
GLV81_05035: RNA polymerase sigma-70 factor [K23514]
GLV81_03820: low molecular weight phosphotyrosine protein phosphatase [K25307; EC 3.1.3.48]
